Valine biosynthesis

Organism: Hordeum vulgare
Source: Plant Reactome R-HVU-1119600; GO: L-valine biosynthetic process (GO:0009099)

Inferred computationally, by protein orthology, from the curated rice pathway; names of forms and residue numbers follow that pathway's proteins.

Parent pathway: Amino acid biosynthesis

Steps in order:

Reaction 1: acetolactate synthase
Equation: 2 PYR -> 2-acetolactate + CO2
Takes place in: cytosol
Catalyst: acetolactate synthase, acetolactate synthase activity (EC 2.2.1.6)
Where:
  PYR = pyruvate
  2-acetolactate = (2S)-2-hydroxy-2-methyl-3-oxobutanoic acid
  acetolactate synthase = any of LOC123447824, LOC123401417, LOC123401036, Homologues of MYB family transcription factor (LOC_OS02G34630.1), Homologues of Indole-3-pyruvic acid decarboxylase (LOC_OS07G49250.1), LOC123447705, Homologues of tartronate-semialdehyde synthase, LOC123448899
  Homologues of MYB family transcription factor (LOC_OS02G34630.1) = any of LOC123408783, LOC123401172
  Homologues of Indole-3-pyruvic acid decarboxylase (LOC_OS07G49250.1) = any of LOC123429328, LOC123429379
  Homologues of tartronate-semialdehyde synthase = any of LOC123439470, LOC123442868
Next: step 2

Reaction 2: ketol-acid reductoisomerase
Equation: 2-acetolactate + NADPH + H+ -> 2,3-dihydroxy-isovalerate + NADP+
Takes place in: cytosol
Catalyst: LOC123451209, ketol-acid reductoisomerase activity (EC 1.1.1.86)
Where:
  2,3-dihydroxy-isovalerate = (R)-2,3-dihydroxy-3-methylbutanoic acid
Next: step 3

Reaction 3: dihydroxy-acid dehydratase
Equation: 2,3-dihydroxy-isovalerate -> H2O + KIV
Takes place in: cytosol
Catalyst: LOC123407417, dihydroxy-acid dehydratase activity (EC 4.2.1.9)
Where:
  KIV = 3-methyl-2-oxobutanoate
Next: step 4
Leads on, in another pathway, to: 2-isopropylmalate synthase (in Leucine biosynthesis); Branched-chain amino acid aminotransferase (in Pantothenate biosynthesis I)

Reaction 4: branched-chain amino acid aminotransferase - reverse
Equation: L-Glu + KIV -> L-Val + 2OG
Takes place in: cytosol
Where:
  L-Glu = L-glutamate(1-)
  L-Val = L-valine zwitterion
  2OG = 2-oxoglutarate(2-)

Participating genes (13): LOC123401036, LOC123401172, LOC123401417, LOC123407417, LOC123408783, LOC123429328, LOC123429379, LOC123439470, LOC123442868, LOC123447705, LOC123447824, LOC123448899, LOC123451209